EMBL GEMs Legionella worsleiensis ATCC 49508: Lipopolysaccharide Biosynthesis / Recycling
Organism: Legionella worsleiensis ATCC 49508
17 reactions and 16 genes.
The model file names no subsystems; reactions are grouped by the subsystem or pathway that their identifiers have in BiGG, VMH, KEGG or MetaCyc, so a group may be only a fragment of its pathway.

1. 3-deoxy -D-manno-octulosonic -acid 8-phosphate synthase, EC 2.5.1.55
   D-Arabinose 5-phosphate + H2O + Phosphoenolpyruvate -> 3-Deoxy-D-manno-octulosonate 8-phosphate + Phosphate  (cytosol)
   Genes: WP_058493701.1

2. 3-deoxy-manno-octulosonate-8-phosphatase, EC 3.1.3.45
   H2O + 3-Deoxy-D-manno-octulosonate 8-phosphate -> 3-Deoxy-D-manno-2-octulosonate + Phosphate  (cytosol)
   Genes: WP_058494273.1

3. 3-deoxy-manno-octulosonate cytidylyltransferase, EC 2.7.7.38
   CTP + 3-Deoxy-D-manno-2-octulosonate -> CMP-3-deoxy-D-manno-octulosonate + Diphosphate  (cytosol)
   Genes: WP_058493806.1

4. 3-deoxy-D-manno-octulosonic acid transferase, EC 2.4.99.12
   CMP-3-deoxy-D-manno-octulosonate + 2,3,2'3'-Tetrakis(beta-hydroxymyristoyl)-D-glucosaminyl-1,6-beta-D-glucosamine 1,4'-bisphosphate -> CMP + H+ + KDO-lipid IV(A)  (cytosol)
   Genes: WP_058492817.1

5. 3-deoxy-D-manno-octulosonic acid transferase, EC 2.4.99.13
   CMP-3-deoxy-D-manno-octulosonate + KDO-lipid IV(A) -> CMP + H+ + KDO(2)-lipid IV(A)  (cytosol)
   Genes: WP_058492817.1

6. Endotoxin Synthesis (lauroyl transferase), EC 2.3.1.241
   Dodecanoyl-ACP (n-C12:0ACP) + KDO(2)-lipid IV(A) -> Acyl carrier protein + KDO(2)-lipid IV(A) with laurate  (cytosol)
   Genes: WP_058492228.1

7. UDP-N-acetylglucosamine acyltransferase, EC 2.3.1.129
   (R)-3-Hydroxytetradecanoyl-[acyl-carrier protein] + UDP-N-acetyl-D-glucosamine <-> Acyl carrier protein + UDP-3-O-(3-hydroxytetradecanoyl)-N-acetylglucosamine  (cytosol)
   Genes: WP_058492896.1 or (WP_018576556.1 and WP_058492896.1)

8. UDP-3-O-acetylglucosamine deacetylase, EC 3.5.1.108
   H2O + UDP-3-O-(3-hydroxytetradecanoyl)-N-acetylglucosamine -> Acetate + UDP-3-O-(3-hydroxytetradecanoyl)-D-glucosamine  (cytosol)
   Genes: WP_058493610.1

9. UDP-3-O-(3-hydroxymyristoyl)glucosamine acyltransferase, EC 2.3.1.191
   (R)-3-Hydroxytetradecanoyl-[acyl-carrier protein] + UDP-3-O-(3-hydroxytetradecanoyl)-D-glucosamine -> Acyl carrier protein + H+ + UDP-2,3-bis(3-hydroxytetradecanoyl)glucosamine  (cytosol)
   Genes: WP_058492426.1 or WP_058492963.1

10. Lipid A disaccaride synthase, EC 2.4.1.182
   2,3-Bis(3-hydroxytetradecanoyl)-beta-D-glucosaminyl 1-phosphate + UDP-2,3-bis(3-hydroxytetradecanoyl)glucosamine -> H+ + Lipid A Disaccharide + UDP  (cytosol)
   Genes: WP_058492184.1

11. Tetraacyldisaccharide 4'kinase, EC 2.7.1.130
   ATP + Lipid A Disaccharide -> ADP + H+ + 2,3,2'3'-Tetrakis(beta-hydroxymyristoyl)-D-glucosaminyl-1,6-beta-D-glucosamine 1,4'-bisphosphate  (cytosol)
   Genes: WP_058492717.1

12. UDP-sugar hydrolase, EC 3.6.1.54
   H2O + UDP-2,3-bis(3-hydroxytetradecanoyl)glucosamine -> 2 H+ + 2,3-Bis(3-hydroxytetradecanoyl)-beta-D-glucosaminyl 1-phosphate + UMP  (cytosol)
   Genes: WP_058492522.1

13. Endotoxin Synthesis (myristoyl transferase), EC 2.3.1.243
   KDO(2)-lipid IV(A) with laurate + Myristoyl-ACP (n-C14:0ACP) -> Acyl carrier protein + KDO(2)-lipid (A)  (cytosol)

14. Lipid A transport via ABC system (periplasm)
   ATP [cytosol] + H2O [cytosol] + KDO(2)-lipid (A) [cytosol] -> ADP [cytosol] + H+ [cytosol] + Phosphate [cytosol] + KDO(2)-lipid (A) [periplasm]
   Genes: WP_058492592.1 or WP_058492716.1

15. Lipid A transport via vector (periplasm to extracellular)
   KDO(2)-lipid (A) [periplasm] -> KDO(2)-lipid (A) [extracellular space]

16. Lipid A:hexadecanoate transferase (n-C16:0) (extracellular membrane)
   H+ + Hexadecanoate (n-C16:0) + KDO(2)-lipid (A) -> H2O + Hepta-acylated KDO(2)-lipid (A)  (extracellular space)
   Genes: WP_058492993.1

17. Core oligosaccharide lipid A:hexadecanoate transferase (n-C16:0) (extracellular membrane)
   Core oligosaccharide lipid A + H+ + Hexadecanoate (n-C16:0) -> H2O + Hepta-acylated core oligosaccharide lipid A (E. coli)  (extracellular space)
   Genes: WP_058492993.1